Organism: Coffea canephora
Source: MapMan bin assignment (PLAZA 5.0)

Genes assigned to this bin (1):
- Cc07_g09720

MapMan bin: Coenzyme metabolism > coenzyme A biosynthesis > phosphopantetheine adenylyl transferase
Identifier: 7.4.5
Parent bin: Coenzyme metabolism > coenzyme A biosynthesis
